Pathway: RNA degradation - Nocardioides dongxiaopingii
KEGG pathway noo03018
Organism: Nocardioides dongxiaopingii (Prokaryotes > Bacteria > Actinomycetota > Nocardioides)
Genes are placed on KEGG's reference pathway by orthology. The organism may not use every step.
Class: Genetic Information Processing > Folding, sorting and degradation

Genes:
FE634_05715: phosphopyruvate hydratase [K01689; EC 4.2.1.11]
FE634_14130: polyribonucleotide nucleotidyltransferase [K00962; EC 2.7.7.8]
FE634_20635: DEAD/DEAH box helicase [K05592; EC 5.6.2.7]
FE634_00265: DEAD/DEAH box helicase [K03654; EC 5.6.2.4]
FE634_09080: transcription termination factor Rho [K03628]
FE634_12930: ribonuclease J [K12574; EC 3.1.-.-]
dnaK (FE634_19410): molecular chaperone DnaK [K04043]
groL (FE634_06370): chaperonin GroEL [K04077; EC 5.6.1.7]
groL (FE634_17610): chaperonin GroEL [K04077; EC 5.6.1.7]
FE634_18225: RNA degradosome polyphosphate kinase [K00937; EC 2.7.4.1]
ppk2 (FE634_16250): polyphosphate kinase 2 [K22468; EC 2.7.4.34]
FE634_21155: CCA tRNA nucleotidyltransferase [K00974; EC 2.7.7.72, 3.1.3.-, 3.1.4.-]
